DNA replication in Pyrobaculum arsenaticum

Class: Genetic information processing. Proteins placed by automatic annotation (unreviewed entries).

Member: ribonucleoside-diphosphate reductase (EC 1.17.4.1). Genes: HC235_10810 (A0A7L4PFD6)
  a 2'-deoxyribonucleoside 5'-diphosphate + [thioredoxin]-disulfide + H2O = a ribonucleoside 5'-diphosphate + [thioredoxin]-dithiol [RHEA:23252]
